Organism: Rhynochetos jubatus. Proteins placed by automatic annotation (unreviewed entries).

Member: trimethyllysine dioxygenase (EC 1.14.11.8). Genes: Tmlhe (RHYJUB_R07516, A0A7K6RD65)
  N(6),N(6),N(6)-trimethyl-L-lysine + 2-oxoglutarate + O2 = (3S)-3-hydroxy-N(6),N(6),N(6)-trimethyl-L-lysine + succinate + CO2 [RHEA:14181]
Member: gamma-butyrobetaine dioxygenase (EC 1.14.11.1). Genes: Bbox1 (RHYJUB_R09268, A0A7K6S2W7)
  4-(trimethylamino)butanoate + 2-oxoglutarate + O2 = carnitine + succinate + CO2 [RHEA:24028]

Pathway: carnitine biosynthesis (amine and polyamine biosynthesis) in Rhynochetos jubatus.
